Protein modification > lipidation > glycophosphatidylinositol (GPI) anchor addition > GPI transamidase complex > component PIG-S
Spirodela polyrhiza, MapMan bin assignment (MapMan store resource 545)

Identifier: 18.3.4.2.2
Parent bin: Protein modification > lipidation > glycophosphatidylinositol (GPI) anchor addition > GPI transamidase complex

Genes assigned to this bin (1):
- spipo9g0063900
